Carbohydrate-active enzymes of one genome, by CAZy family (locus or protein name [GenBank protein]).
Glycoside Hydrolases (GH) in 18 proteins; GlycosylTransferases (GT) in 36 proteins; Carbohydrate Esterases (CE) in 2 proteins; Carbohydrate-Binding Modules (CBM) in 4 proteins

GH3
  DTO96_101438 (BglB) [AXF85705.1]
  DTO96_102024 (NagZ) [AXF86278.1]
GH5
  DTO96_100671 [AXF84955.1]
GH13
  DTO96_100704 (AmS) [AXF84987.1]
  DTO96_100965 (MalL) [AXF85239.1]
GH23
  DTO96_100211 (Mltd_1) [AXF84503.1]
  DTO96_101014 (Mltd_2) [AXF85284.1]
  DTO96_101284 (Slt_1) [AXF85553.1]
  DTO96_100847 (Mltc_1) [AXF85128.1]
  DTO96_102183 (MltF) [AXF86429.1]
  DTO96_101187 (Mltc_2) [AXF85456.1]
  DTO96_101704 (Slt_2) [AXF85964.1]
GH42
  DTO96_102231 (BgaA) [AXF86477.1]
GH65
  DTO96_101105 (TreP) [AXF85375.1]
GH103
  DTO96_100461 (MltB) [AXF84751.1]
GH108
  DTO96_102378 [AXF86623.1]
GT2
  DTO96_101658 (EpsE) [AXF85918.1]
  DTO96_101773 (PglI) [AXF86033.1]
  DTO96_101302 (EpsH) [AXF85571.1]
  DTO96_102200 (IcaA) [AXF86446.1]
  DTO96_100921 (TagF) [AXF85195.1]
GT2+GT2
  DTO96_100798 (Kfoc_3) [AXF85079.1]
  DTO96_100797 (Kfoc_2) [AXF85078.1]
GT2+GTnc
  DTO96_100673 (Kfoc_1) [AXF84957.1]
GT4
  DTO96_100388 (MshA) [AXF84678.1]
  DTO96_100935 [AXF85209.1]
  DTO96_100780 (MgtA) [AXF85061.1]
  DTO96_100936 [AXF85210.1]
GT4+GT4
  DTO96_100941 (MfpsA) [AXF85215.1]
GT5
  DTO96_100709 (Glga1) [AXF84992.1]
GT9
  DTO96_100523 (RfaC) [AXF84813.1]
  DTO96_102216 [AXF86462.1]
GT19
  DTO96_102012 (LpxB) [AXF86266.1]
GT28
  DTO96_100288 (MurG) [AXF84579.1]
GT30
  DTO96_100524 (WaaA) [AXF84814.1]
GT35
  DTO96_100705 (MalP) [AXF84988.1]
GT41
  DTO96_100497 [AXF84787.1]
GT51
  DTO96_102332 (MrcA) [AXF86577.1]
  DTO96_101230 (MtgA) [AXF85499.1]
GT81
  DTO96_100161 (GpgS) [AXF84453.1]
GT102
  DTO96_100453 [AXF84743.1]
GT104
  DTO96_101936 [AXF86190.1]
GT107+GT107
  DTO96_100804 [AXF85085.1]
GT119
  DTO96_100289 (FtsW) [AXF84580.1]
  DTO96_102489 (MrdB) [AXF86733.1]
GT121
  DTO96_100827 [AXF85108.1]
GTnc
  DTO96_100451 [AXF84741.1]
  DTO96_100449 [AXF84739.1]
  DTO96_100796 [AXF85077.1]
  DTO96_100452 [AXF84742.1]
  DTO96_100448 [AXF84738.1]
CE9
  DTO96_101255 (NagA) [AXF85524.1]
CE11
  DTO96_100282 (LpxC) [AXF84573.1]
CBM48+GH13
  DTO96_100655 (GlgX) [AXF84939.1]
  DTO96_100707 (GlgB) [AXF84990.1]
CBM50
  DTO96_102261 (NlpD) [AXF86507.1]
  DTO96_102266 [AXF86511.1]

Name of this entry: Ephemeroptericola cinctiostellae F02.